Organism: Rousettus aegyptiacus. Proteins placed by automatic annotation (unreviewed entries).

Sub-pathway: D-ribose 5-phosphate from D-ribulose 5-phosphate (non-oxidative stage)
Step 1 of 1: ribose-5-phosphate isomerase (EC 5.3.1.6). Genes: HJG63_016886 (A0A7J8FLL9)
  aldehydo-D-ribose 5-phosphate = D-ribulose 5-phosphate [RHEA:14657]

Sub-pathway: D-glyceraldehyde 3-phosphate and beta-D-fructose 6-phosphate from D-ribose 5-phosphate and D-xylulose 5-phosphate (non-oxidative stage)
Step 2 of 3: transaldolase (EC 2.2.1.2). Genes: HJG63_018865 (A0A7J8H6Y2)
  D-sedoheptulose 7-phosphate + D-glyceraldehyde 3-phosphate = D-erythrose 4-phosphate + beta-D-fructose 6-phosphate [RHEA:17053]

Sub-pathway: D-ribulose 5-phosphate from D-glucose 6-phosphate (oxidative stage)
Step 1 of 3: glucose-6-phosphate dehydrogenase (NADP(+)) (EC 1.1.1.49); glucose-6-phosphate dehydrogenase [NAD(P)(+)] (EC 1.1.1.363). Genes: HJG63_005387 (A0A7J8EIX3)
  D-glucose 6-phosphate + NADP(+) = 6-phospho-D-glucono-1,5-lactone + NADPH + H(+) [RHEA:15841]
Step 2 of 3: 6-phosphogluconolactonase (EC 3.1.1.31). Genes: HJG63_000125 (A0A7J8BMV2)
  6-phospho-D-glucono-1,5-lactone + H2O = 6-phospho-D-gluconate + H(+) [RHEA:12556]
Step 2 of 3: 6-phosphogluconolactonase (EC 3.1.1.31); glucose-6-phosphate dehydrogenase (NADP(+)) (EC 1.1.1.49); glucose-6-phosphate dehydrogenase [NAD(P)(+)] (EC 1.1.1.363); glucose 1-dehydrogenase [NAD(P)(+)] (EC 1.1.1.47). Genes: HJG63_006097 (A0A7J8K975)
  6-phospho-D-glucono-1,5-lactone + H2O = 6-phospho-D-gluconate + H(+) [RHEA:12556]
  D-glucose 6-phosphate + NADP(+) = 6-phospho-D-glucono-1,5-lactone + NADPH + H(+) [RHEA:15841]
  D-glucose 6-phosphate + NAD(+) = 6-phospho-D-glucono-1,5-lactone + NADH + H(+) [RHEA:38215]
  D-galactose 6-phosphate + NAD(+) = 6-phospho-D-galactono-1,5-lactone + NADH + H(+) [RHEA:62076]
  D-glucosamine 6-phosphate + NADP(+) = 2-amino-2-deoxy-6-phospho-D-glucono-1,5-lactone + NADPH + 2 H(+) [RHEA:62088]
  D-galactose 6-phosphate + NADP(+) = 6-phospho-D-galactono-1,5-lactone + NADPH + H(+) [RHEA:62072]
  D-glucose + NAD(+) = D-glucono-1,5-lactone + NADH + H(+) [RHEA:14293]
  D-glucose + NADP(+) = D-glucono-1,5-lactone + NADPH + H(+) [RHEA:14405]
  2-deoxy-D-glucose 6-phosphate + NADP(+) = 2-deoxy-6-phospho-D-glucono-1,5-lactone + NADPH + H(+) [RHEA:62068]
  D-glucose 6-sulfate + NADP(+) = 6-sulfo-D-glucono-1,5-lactone + NADPH + H(+) [RHEA:62080]
  2-deoxy-D-glucose 6-phosphate + NAD(+) = 2-deoxy-6-phospho-D-glucono-1,5-lactone + NADH + H(+) [RHEA:62064]
Step 3 of 3: phosphogluconate dehydrogenase (NADP(+)-dependent, decarboxylating) (EC 1.1.1.44). Genes: HJG63_015190 (A0A7J8KE11)
  6-phospho-D-gluconate + NADP(+) = D-ribulose 5-phosphate + CO2 + NADPH [RHEA:10116]

Not placed at a step:
Other members. Genes: HJG63_016886 (A0A7J8FNE2)

Pathway: pentose phosphate pathway (carbohydrate degradation) in Rousettus aegyptiacus.
